# Nutrient uptake > phosphorus assimilation > phosphate signalling > regulatory protein (SPX)

Organism: Ceratophyllum demersum
Source: MapMan bin assignment (PLAZA 5.0)

Genes assigned to this bin (6):
- CDE04G0297
- CDE06G0729
- CDE04G2593
- CDE03G0184
- CDE06G2091
- CDE04G1804

Identifier: 25.3.1.2
Parent bin: Nutrient uptake > phosphorus assimilation > phosphate signalling
